DNA replication in Candidatus Syntropharchaeum butanivorans

Class: Genetic information processing. Proteins placed by automatic annotation (unreviewed entries).

Member: ribonucleoside-diphosphate reductase (EC 1.17.4.1). Genes: SBU_000348 (A0A1F2P7G2)
  a 2'-deoxyribonucleoside 5'-diphosphate + [thioredoxin]-disulfide + H2O = a ribonucleoside 5'-diphosphate + [thioredoxin]-dithiol [RHEA:23252]
